Glycine cleavage in Thalassotalea crassostreae LPB0090

Genome GCF_001831495.1 (Gammaproteobacteria); 5 of 5 orthologous groups present.

- GcvP1, Glycine cleavage system protein P (pyridoxal-binding), N-terminal domain (COG0403; EC 1.4.4.2): LT090_RS12300 (WP_068545679.1, 962 aa)
- GcvP2, Glycine cleavage system protein P (pyridoxal-binding), C-terminal domain (COG1003; EC 1.4.4.2): LT090_RS12300 (WP_068545679.1, 962 aa)
- GcvT, Glycine cleavage system protein T (aminomethyltransferase) (COG0404; EC 2.1.2.10): LT090_RS12310 (WP_068545677.1, 362 aa)
- GcvH, Glycine cleavage system protein H (lipoate-binding) (COG0509): LT090_RS12305 (WP_068545678.1, 129 aa)
- Lpd, Dihydrolipoyl dehydrogenase (COG1249; EC 1.8.1.4): LT090_RS02880 (WP_068544831.1, 476 aa), LT090_RS10140 (WP_068545377.1, 481 aa), LT090_RS16125 (WP_068547775.1, 449 aa)
